# KEGG_TRANSCRIPTION_INITIATION_FACTOR_TFIIE_SUBUNIT_BETA

Organism: Populus trichocarpa
Source: PlantGSEA

transcription initiation factor TFIIE subunit beta

Genes (1):
- Potri.001G107500
